RNA biosynthesis > organelle machinery > RNA polymerase activities > plastid-encoded RNA polymerase (PEP) complex > regulatory co-factor components > component TAC9
Magnolia biondii, MapMan bin assignment (PLAZA 5.0)

Identifier: 15.6.1.2.3.3
Parent bin: RNA biosynthesis > organelle machinery > RNA polymerase activities > plastid-encoded RNA polymerase (PEP) complex > regulatory co-factor components

Genes assigned to this bin (2):
- MBI14_g19446_MAGBIO
- MBI14_g19448_MAGBIO
